Pathway: Pyrimidine metabolism - Azospira oryzae
KEGG pathway dsu00240
Organism: Azospira oryzae (Prokaryotes > Bacteria > Betaproteobacteria > Azospira)
Genes are placed on KEGG's reference pathway by orthology. The organism may not use every step.
Class: Metabolism > Nucleotide metabolism

## Pyrimidine deoxyribonucleotide biosynthesis, UDP => dTTP (module M00938, complete in this genome)
1) UDP => dUDP. dUDP + Thioredoxin disulfide + H2O <=> Thioredoxin + UDP (R02018, EC 1.17.4.1). Catalysed by ribonucleoside-diphosphate reductase alpha chain: Dsui_1924, Dsui_3034; ribonucleoside-diphosphate reductase beta chain: Dsui_1923.
2) dUDP <=> dUTP. ATP + dUDP <=> ADP + dUTP (R02331, EC 2.7.4.6). Catalysed by nucleoside-diphosphate kinase: Dsui_3146.
3) dUTP => dUMP. dUTP + H2O <=> dUMP + Diphosphate (R02100, EC 3.6.1.23). Catalysed by dUTP diphosphatase: Dsui_1539.
4) dUMP => dTMP. dUMP + 5,10-Methylenetetrahydrofolate <=> Dihydrofolate + dTMP (R02101, EC 2.1.1.45). Catalysed by thymidylate synthase: Dsui_1238.
5) dTMP => dTDP. ATP + dTMP <=> ADP + dTDP (R02094, EC 2.7.4.9). Catalysed by dTMP kinase: Dsui_2655.
6) dTDP <=> dTTP. ATP + dTDP <=> ADP + dTTP (R02093, EC 2.7.4.6). Catalysed by nucleoside-diphosphate kinase: Dsui_3146.

## Pyrimidine ribonucleotide biosynthesis, UMP => UDP/UTP,CDP/CTP (module M00052, complete in this genome)
1) UMP <=> UDP. ATP + UMP <=> ADP + UDP (R00158, EC 2.7.4.22). Catalysed by uridylate kinase: Dsui_2692.
2) UDP <=> UTP. ATP + UDP <=> ADP + UTP (R00156, EC 2.7.4.6). Catalysed by nucleoside-diphosphate kinase: Dsui_3146.
3) UTP => CTP. ATP + UTP + Ammonia <=> ADP + Orthophosphate + CTP (R00571, EC 6.3.4.2). Catalysed by CTP synthase: Dsui_2313. Alternatively: ATP + UTP + L-Glutamine + H2O <=> ADP + Orthophosphate + CTP + L-Glutamate (R00573, EC 6.3.4.2). Catalysed by CTP synthase: Dsui_2313.
4) CTP <=> CDP. ATP + CDP <=> ADP + CTP (R00570, EC 2.7.4.6). Catalysed by nucleoside-diphosphate kinase: Dsui_3146.

## Deoxyribonucleotide biosynthesis, ADP/GDP/CDP/UDP => dATP/dGTP/dCTP/dUTP (module M00053, complete in this genome)
1) ADP => dADP. dADP + Thioredoxin disulfide + H2O <=> Thioredoxin + ADP (R02017, EC 1.17.4.1). Catalysed by ribonucleoside-diphosphate reductase alpha chain: Dsui_1924, Dsui_3034; ribonucleoside-diphosphate reductase beta chain: Dsui_1923.
2) dADP => dATP. ATP + dADP <=> ADP + dATP (R01137, EC 2.7.4.6). Catalysed by nucleoside-diphosphate kinase: Dsui_3146.
3) New starting compound: GDP => dGDP. dGDP + Thioredoxin disulfide + H2O <=> GDP + Thioredoxin (R02019, EC 1.17.4.1). Catalysed by ribonucleoside-diphosphate reductase alpha chain: Dsui_1924, Dsui_3034; ribonucleoside-diphosphate reductase beta chain: Dsui_1923.
4) dGDP => dGTP. ATP + dGDP <=> ADP + dGTP (R01857, EC 2.7.4.6). Catalysed by nucleoside-diphosphate kinase: Dsui_3146.
5) New starting compound: CDP => dCDP. dCDP + Thioredoxin disulfide + H2O <=> Thioredoxin + CDP (R02024, EC 1.17.4.1). Catalysed by ribonucleoside-diphosphate reductase alpha chain: Dsui_1924, Dsui_3034; ribonucleoside-diphosphate reductase beta chain: Dsui_1923.
6) dCDP <=> dCTP. ATP + dCDP <=> ADP + dCTP (R02326, EC 2.7.4.6). Catalysed by nucleoside-diphosphate kinase: Dsui_3146.
7) New starting compound: UDP => dUDP. Reaction R02018 (Dsui_1924, Dsui_3034, Dsui_1923), as in step 1 of module M00938.
8) dUDP <=> dUTP. Reaction R02331 (Dsui_3146), as in step 2 of module M00938.

## De novo pyrimidine biosynthesis, glutamine (+ PRPP) => UMP (module M00051, partly present)
1) L-Glutamine => Carbamoyl phosphate. 2 ATP + L-Glutamine + HCO3- + H2O <=> 2 ADP + Orthophosphate + L-Glutamate + Carbamoyl phosphate (R00575, EC 6.3.5.5). Catalysed by carbamoyl-phosphate synthase large subunit: Dsui_3064; carbamoyl-phosphate synthase small subunit: Dsui_3065.
2) Carbamoyl phosphate => N-Carbamoyl-L-aspartate. Carbamoyl phosphate + L-Aspartate <=> Orthophosphate + N-Carbamoyl-L-aspartate (R01397, EC 2.1.3.2). Catalysed by aspartate carbamoyltransferase catalytic subunit: Dsui_0596.
3) N-Carbamoyl-L-aspartate <=> (S)-Dihydroorotate. (S)-Dihydroorotate + H2O <=> N-Carbamoyl-L-aspartate (R01993, EC 3.5.2.3). Catalysed by dihydroorotase: Dsui_0250, Dsui_0597.
4) (S)-Dihydroorotate <=> Orotate. (S)-Dihydroorotate + Quinone <=> Orotate + Hydroquinone (R01868, EC 1.3.5.2). Catalysed by dihydroorotate dehydrogenase: Dsui_2978.
5) Orotate + 5-Phospho-alpha-D-ribose 1-diphosphate <=> Orotidine 5'-phosphate. Orotidine 5'-phosphate + Diphosphate <=> Orotate + 5-Phospho-alpha-D-ribose 1-diphosphate (R01870, EC 2.4.2.10). Catalysed by orotate phosphoribosyltransferase: Dsui_0873.
6) Orotidine 5'-phosphate => UMP. Orotidine 5'-phosphate <=> UMP + CO2 (R00965, EC 4.1.1.23). Catalysed by orotidine-5'-phosphate decarboxylase: Dsui_1359.

## Further reactions
- 3-Oxopropanoate => 3-Hydroxypropanoate. 3-Hydroxypropanoate + NADP+ <=> 3-Oxopropanoate + NADPH + H+ (R09289, EC 1.1.1.-). Catalysed by 3-hydroxypropanoate dehydrogenase: Dsui_1616.
- Uracil => UMP. UMP + Diphosphate <=> Uracil + 5-Phospho-alpha-D-ribose 1-diphosphate (R00966, EC 2.4.2.9). Catalysed by uracil phosphoribosyltransferase: Dsui_2333; pyrimidine operon attenuation protein / uracil phosphoribosyltransferase: Dsui_0595.
- UMP => Uridine. UMP + H2O <=> Uridine + Orthophosphate (R00963, EC 3.1.3.5). Catalysed by 5'/3'-nucleotidase: Dsui_1968.
- Uridine <=> Uracil. Uridine + Orthophosphate <=> Uracil + alpha-D-Ribose 1-phosphate (R01876, EC 2.4.2.2). Catalysed by purine/pyrimidine-nucleoside phosphorylase: Dsui_3246.
- dUMP => dUDP. ATP + dUMP <=> ADP + dUDP (R02098, EC 2.7.4.9). Catalysed by dTMP kinase: Dsui_2655.
- dUMP => Deoxyuridine. dUMP + H2O <=> Deoxyuridine + Orthophosphate (R02102, EC 3.1.3.5). Catalysed by 5'/3'-nucleotidase: Dsui_1968.
- dTMP => Thymidine. dTMP + H2O <=> Thymidine + Orthophosphate (R01569, EC 3.1.3.5). Catalysed by 5'/3'-nucleotidase: Dsui_1968.
- Thymidine <=> Thymine + 2-Deoxy-D-ribose 1-phosphate. Thymidine + Orthophosphate <=> Thymine + 2-Deoxy-D-ribose 1-phosphate (R01570, EC 2.4.2.2). Catalysed by purine/pyrimidine-nucleoside phosphorylase: Dsui_3246.
- dTTP => dTMP. dTTP + H2O <=> dTMP + Diphosphate (R11323, EC 3.6.1.-). Catalysed by nucleoside triphosphate pyrophosphatase: Dsui_0450.
- UTP => UMP. UTP + H2O <=> UMP + Diphosphate (R00662, EC 3.6.1.-). Catalysed by nucleoside triphosphate pyrophosphatase: Dsui_0450; UTP pyrophosphatase: Dsui_2947.
- CTP => CMP. CTP + H2O <=> CMP + Diphosphate (R00515, EC 3.6.1.-). Catalysed by nucleoside triphosphate pyrophosphatase: Dsui_0450.
- Cytosine <=> Cytidine. Cytidine + Orthophosphate <=> Cytosine + alpha-D-Ribose 1-phosphate (R02296, EC 2.4.2.2). Catalysed by purine/pyrimidine-nucleoside phosphorylase: Dsui_3246.
- CMP => Cytidine. CMP + H2O <=> Cytidine + Orthophosphate (R00511, EC 3.1.3.5). Catalysed by 5'/3'-nucleotidase: Dsui_1968.
- dCMP => Deoxycytidine. dCMP + H2O <=> Deoxycytidine + Orthophosphate (R01664, EC 3.1.3.5). Catalysed by 5'/3'-nucleotidase: Dsui_1968.
- 2'-Deoxy-5-hydroxymethylcytidine-5'-diphosphate => 2'-Deoxy-5-hydroxymethylcytidine-5'-triphosphate. 2'-Deoxy-5-hydroxymethylcytidine-5'-diphosphate + ATP <=> 2'-Deoxy-5-hydroxymethylcytidine-5'-triphosphate + ADP (R00139, EC 2.7.4.6). Catalysed by nucleoside-diphosphate kinase: Dsui_3146.
- dCTP => dUTP. dCTP + H2O <=> dUTP + Ammonia (R02325, EC 3.5.4.13). Catalysed by dCTP deaminase: Dsui_1246.
- 3'-UMP => Uridine. 3'-UMP + H2O <=> Uridine + Orthophosphate (R01877, EC 3.1.3.6). Catalysed by 5'/3'-nucleotidase: Dsui_1968.
- 3'-CMP => Cytidine. 3'-CMP + H2O <=> Cytidine + Orthophosphate (R02370, EC 3.1.3.6). Catalysed by 5'/3'-nucleotidase: Dsui_1968.

## Modules complete in this genome
- Pyrimidine ribonucleotide biosynthesis, UMP => UDP/UTP,CDP/CTP (M00052)
- Deoxyribonucleotide biosynthesis, ADP/GDP/CDP/UDP => dATP/dGTP/dCTP/dUTP (M00053)
- Pyrimidine deoxyribonucleotide biosynthesis, UDP => dTTP (M00938)
